Energy Metabolism in Azohydromonas australica DSM 1124
Subsystem of EMBL GEMs Azohydromonas australica DSM 1124, a genome-scale metabolic model of Azohydromonas australica DSM 1124. It holds 8 reactions and 10 genes.
The model file names no subsystems; reactions are grouped by the subsystem or pathway that their identifiers have in BiGG, VMH, KEGG or MetaCyc, so a group may be only a fragment of its pathway.

- 2 Fe3+ [extracellular space] + Ubiquinol [cytosol] => 2 Fe2+ [extracellular space] + 2 H+ [extracellular space] + Ubiquinone [cytosol]. Quinon:iron(III) oxidoreductase, no gene assigned.
- FADH2 + 2 NAD+ + Ferredoxin (reduced form 4:2) <=> FAD + 2 NADH + Ferredoxin (oxidized form 4:2) in the cytosol. NAD:FAD oxidoreductase, encoded by WP_029001258.1 and WP_029001259.1.
- 3 H+ [cytosol] + NADH [cytosol] + Ubiquinone [cytosol] => NAD+ [cytosol] + 2 H+ [extracellular space] + Ubiquinol [cytosol]. NADH dehydrogenase, encoded by WP_028997514.1.
- 4 H+ [cytosol] + 0.5 O2 [cytosol] + 2 Ferrocytochrome C [cytosol] => H2O [cytosol] + 2 H+ [periplasm] + 2 Ferricytochrome c [cytosol]. Cytochrome-c oxidase (2 protons translocated) periplasm (EC 1.9.3.1), no gene assigned.
- Ferrocytochrome c C42H53FeN8O6S2 + Ferricytochrome c <=> Ferricytochrome b + Ferrocytochrome C in the cytosol. Cytochrome b Cytochrome c electron transfer, encoded by WP_029001247.1.
- Menaquinol 8 [cytosol] + 2 Ferricytochrome b [cytosol] => Menaquinone 8 [cytosol] + 2 H+ [periplasm] + 2 Ferrocytochrome c C42H53FeN8O6S2 [cytosol]. Cytochrome b Menaquinone oxidoreductase, no gene assigned.
- 2 H+ [cytosol] + H2 [cytosol] + Menaquinone 8 [cytosol] => Menaquinol 8 [cytosol] + 2 H+ [extracellular space]. Hydrogenase (menaquinone8: 2 protons), encoded by WP_028999750.1 and WP_028999751.1 and WP_028999753.1.
- H+ [cytosol] + Menaquinol 8 [cytosol] + 2 Ferricytochrome c [cytosol] => Menaquinone 8 [cytosol] + 3 H+ [periplasm] + 2 Ferrocytochrome C [cytosol]. Menaquinone cytochrome oxidoreductase (periplasmic) 3 proton translocated / 2e-, encoded by WP_028996612.1 and WP_064735889.1 and WP_084150381.1.

Genes: WP_029001247.1, WP_028996612.1, WP_064735889.1, WP_084150381.1, WP_028999750.1, WP_028999751.1, WP_028999753.1, WP_029001258.1, WP_029001259.1, WP_028997514.1